Organism: Listeria monocytogenes 10403S
Source: 10403s_RastCyc 1.0.2.1
This pathway was predicted computationally in this organism.

Reaction steps:
1. pyruvate + coenzyme A + an oxidized ferredoxin [iron-sulfur] cluster <=> acetyl-CoA + CO2 + a reduced ferredoxin [iron-sulfur] cluster + H+ (EC 1.2.7.1)
   no enzyme is linked to this step in the database
2. 2 acetyl-CoA <=> acetoacetyl-CoA + coenzyme A (EC 2.3.1.9)
   enzyme: 3-ketoacyl-CoA thiolase (EC 2.3.1.16) @ Acetyl-CoA acetyltransferase (EC 2.3.1.9), encoded by LMRG_00866
3. n-butanoate + acetoacetyl-CoA => butanoyl-CoA + acetoacetate (EC 2.8.3.9)
   no enzyme is linked to this step in the database
4. butanoyl-CoA + NAD(P)H + H+ => butanal + coenzyme A + NAD(P)+ (EC 1.2.1.57)
   enzyme: butanal dehydrogenase, encoded by lap (LMRG_01332); evidence: computational, PMID 15189570
5. H+ + butanal + NADPH => n-butanol + NADP+ (EC 1.1.1)
   enzyme: butanal reductase, encoded by lap (LMRG_01332); evidence: computational, PMID 15189570
6. D-glyceraldehyde 3-phosphate + phosphate + NAD+ <=> H+ + 1,3-bisphospho-D-glycerate + NADH (EC 1.2.1.12)
   enzyme: NAD-dependent glyceraldehyde-3-phosphate dehydrogenase, encoded by gap (LMRG_01789); located in cell wall (sensu Gram-positive Bacteria), extracellular space
7. 1,3-bisphospho-D-glycerate + ADP <=> 3-phospho-D-glycerate + ATP (EC 2.7.2.3)
   enzyme: Phosphoglycerate kinase, encoded by pgk (LMRG_01790)
8. 3-phospho-D-glycerate <=> 2-phospho-D-glycerate (EC 5.4.2.1)
   enzyme: Phosphoglycerate mutase, encoded by gpmA (LMRG_01627); located in cytosol
   enzyme: 2,3-bisphosphoglycerate-independent phosphoglycerate mutase, encoded by pgm (LMRG_01792)
9. 2-phospho-D-glycerate <=> phosphoenolpyruvate + H2O (EC 4.2.1.11)
   enzyme: Enolase, encoded by eno (LMRG_01793)
10. ATP + pyruvate <=> H+ + phosphoenolpyruvate + ADP (EC 2.7.1.40)
   enzyme: Pyruvate kinase (EC 2.7.1.40), encoded by LMRG_01397
11. D-glyceraldehyde 3-phosphate <=> dihydroxyacetone phosphate (EC 5.3.1.1)
   enzyme: Triosephosphate isomerase (EC 5.3.1.1), encoded by LMRG_00037
   enzyme: Triosephosphate isomerase, encoded by tpi (LMRG_01791)
12. glycerol + NAD+ => H+ + dihydroxyacetone + NADH (EC 1.1.1.6)
   enzyme: Glycerol dehydrogenase (EC 1.1.1.6), encoded by LMRG_02534
13. dihydroxyacetone + ATP => H+ + dihydroxyacetone phosphate + ADP (EC 2.7.1.29)
   enzyme: Dihydroxyacetone kinase family protein, encoded by LMRG_00961

Genes (13): LMRG_00866, lap, gap, pgk, gpmA, pgm, eno, LMRG_01397, LMRG_00037, tpi, LMRG_02534, LMRG_00961, LMRG_02695

Pathway name: glycerol degradation to butanol

Identifier: PWY-7003
Pathway class: Alcohols Biosynthesis
Sub-pathways: glycerol degradation II
Evidence: computational
